A KEGG organism pathway
Organism: Arcobacter defluvii (Prokaryotes > Bacteria > Campylobacterota > Arcobacter)
Genes are placed on KEGG's reference pathway by orthology. The organism may not use every step.

[Reaction sequence 1]
1) Acetyl-CoA <=> Acetyl phosphate. Acetyl-CoA + Orthophosphate <=> CoA + Acetyl phosphate (R00230, EC 2.3.1.8). Catalysed by phosphate acetyltransferase: pta (ADFLV_0638).
2) Acetyl phosphate <=> Acetate. ATP + Acetate <=> ADP + Acetyl phosphate (R00315, EC 2.7.2.1). Catalysed by acetate kinase: ackA1 (ADFLV_0637), ackA2 (ADFLV_0639), ackA3 (ADFLV_0640).

[Reaction sequence 2 (genes listed for only part of it)]
1) Acetyl-CoA => Pyruvate. 2 Reduced ferredoxin + Acetyl-CoA + CO2 + 2 H+ <=> 2 Oxidized ferredoxin + Pyruvate + CoA (R01196, EC 1.2.7.1, 1.2.7.11). Catalysed by pyruvate ferredoxin oxidoreductase alpha subunit: porA (ADFLV_0238); pyruvate ferredoxin oxidoreductase beta subunit: porB (ADFLV_0237); pyruvate ferredoxin oxidoreductase delta subunit: porD (ADFLV_0239); pyruvate ferredoxin oxidoreductase gamma subunit: porG (ADFLV_0240); 2-oxoglutarate/2-oxoacid ferredoxin oxidoreductase subunit alpha: oorA (ADFLV_1030); 2-oxoglutarate/2-oxoacid ferredoxin oxidoreductase subunit beta: oorB (ADFLV_1029). Alternatively: Pyruvate + CoA + Oxidized flavodoxin <=> Acetyl-CoA + CO2 + Reduced flavodoxin (R10866, EC 1.2.8.1). Catalysed by pyruvate synthase (flavodoxin) subunit B: porB; pyruvate synthase (flavodoxin) subunit C: porG; pyruvate synthase (flavodoxin) subunit D: porD.
2) Pyruvate => Phosphoenolpyruvate. Reaction R00199 or R00206. No gene is listed for this step.
3) Phosphoenolpyruvate => Oxaloacetate. Reaction R00345. No gene is listed for this step.
  Alternative to steps 2-3: Pyruvate => Oxaloacetate. ATP + Pyruvate + HCO3- <=> ADP + Orthophosphate + Oxaloacetate (R00344, EC 6.4.1.1). Catalysed by pyruvate carboxylase subunit A: pycA (ADFLV_0749); pyruvate carboxylase subunit B: oadA1 (ADFLV_0303), oadA2 (ADFLV_1587).
4) Oxaloacetate => (S)-Malate. (S)-Malate + NAD+ <=> Oxaloacetate + NADH + H+ (R00342, EC 1.1.1.37). Catalysed by malate dehydrogenase: mdh1 (ADFLV_1387), mdh2 (ADFLV_2558).
5) (S)-Malate <=> Fumarate. (S)-Malate <=> Fumarate + H2O (R01082, EC 4.2.1.2). Catalysed by fumarate hydratase, class I: fumA (ADFLV_2470); fumarate hydratase, class II: fumC (ADFLV_0864).
6) Fumarate <=> Succinate. Quinone + Succinate <=> Hydroquinone + Fumarate (R02164, EC 1.3.5.1). Catalysed by succinate dehydrogenase flavoprotein subunit: frdA (ADFLV_0457); succinate dehydrogenase iron-sulfur subunit: frdB (ADFLV_0456); succinate dehydrogenase subunit C: frdC (ADFLV_0458). Alternatively: Succinate + NAD+ <=> Fumarate + NADH + H+ (R00402, EC 1.3.1.6). Catalysed by NADH-dependent fumarate reductase subunit A: sdhA (ADFLV_0132).
7) Succinate => Succinyl-CoA. Reaction R00405. No gene is listed for this step.
8) Succinyl-CoA => 2-Oxoglutarate. 2 Reduced ferredoxin + Succinyl-CoA + CO2 + 2 H+ <=> 2 Oxidized ferredoxin + 2-Oxoglutarate + CoA (R01197, EC 1.2.7.11, 1.2.7.3). Catalysed by 2-oxoglutarate/2-oxoacid ferredoxin oxidoreductase subunit alpha: oorA; 2-oxoglutarate/2-oxoacid ferredoxin oxidoreductase subunit beta: oorB; 2-oxoglutarate ferredoxin oxidoreductase subunit delta: oorD (ADFLV_1031); 2-oxoglutarate ferredoxin oxidoreductase subunit gamma: oorC (ADFLV_1028).
9) 2-Oxoglutarate => Isocitrate. Isocitrate + NADP+ <=> 2-Oxoglutarate + CO2 + NADPH + H+ (R00267, EC 1.1.1.42). Catalysed by isocitrate dehydrogenase: icd (ADFLV_1388).
10) Isocitrate => cis-Aconitate. Isocitrate <=> cis-Aconitate + H2O (R01900, EC 4.2.1.3). Catalysed by aconitate hydratase 2 / 2-methylisocitrate dehydratase: acnB (ADFLV_1954).
11) cis-Aconitate => Citrate. Citrate <=> cis-Aconitate + H2O (R01325, EC 4.2.1.3). Catalysed by aconitate hydratase 2 / 2-methylisocitrate dehydratase: acnB.
12) Citrate => (3S)-Citryl-CoA. Reaction R01322. No gene is listed for this step.
13) (3S)-Citryl-CoA => Oxaloacetate + Acetyl-CoA. Reaction R00354. No gene is listed for this step.

[Further reactions]
  Acetyl-CoA => Malonyl-CoA. ATP + Acetyl-CoA + HCO3- <=> ADP + Orthophosphate + Malonyl-CoA (R00742, EC 6.4.1.2). Catalysed by acetyl-CoA carboxylase, biotin carboxylase subunit: accC (ADFLV_0123); acetyl-CoA carboxylase carboxyl transferase subunit alpha: accA (ADFLV_2665); acetyl-CoA carboxylase carboxyl transferase subunit beta: accD (ADFLV_0599); acetyl-CoA carboxylase biotin carboxyl carrier protein: accB (ADFLV_0122).
  L-erythro-3-Methylmalyl-CoA => 2-Methylfumaryl-CoA. L-erythro-3-Methylmalyl-CoA <=> 2-Methylfumaryl-CoA + H2O (R05076, EC 4.2.1.148). Catalysed by 2-methylfumaryl-CoA hydratase: ADFLV_2468.
  Acetoacetyl-CoA => Acetyl-CoA. 2 Acetyl-CoA <=> CoA + Acetoacetyl-CoA (R00238, EC 2.3.1.16, 2.3.1.9). Catalysed by acetyl-CoA C-acetyltransferase: fadI (ADFLV_1959).
  10-Formyltetrahydrofolate => 5,10-Methenyltetrahydrofolate. 5,10-Methenyltetrahydrofolate + H2O <=> 10-Formyltetrahydrofolate + H+ (R01655, EC 3.5.4.9). Catalysed by methylenetetrahydrofolate dehydrogenase (NADP+) / methenyltetrahydrofolate cyclohydrolase: folD (ADFLV_0790).
  5,10-Methenyltetrahydrofolate => 5,10-Methylenetetrahydrofolate. 5,10-Methylenetetrahydrofolate + NADP+ <=> 5,10-Methenyltetrahydrofolate + NADPH (R01220, EC 1.5.1.5). Catalysed by methylenetetrahydrofolate dehydrogenase (NADP+) / methenyltetrahydrofolate cyclohydrolase: folD.
  Acetate => Acetyl-CoA. ATP + Acetate + CoA <=> AMP + Diphosphate + Acetyl-CoA (R00235, EC 6.2.1.1). Catalysed by acetyl-CoA synthetase: ADFLV_2467.

The pathway described above: Carbon fixation pathways in prokaryotes - Arcobacter defluvii
KEGG pathway adz00720
Class: Metabolism > Energy metabolism

[Modules complete in this genome]
  Phosphate acetyltransferase-acetate kinase pathway, acetyl-CoA => acetate (M00579)
